Membrane bioenergetics in Nocardia cyriacigeorgica GUH 2
Subsystem of EMBL GEMs Nocardia cyriacigeorgica GUH 2, a genome-scale metabolic model of Nocardia cyriacigeorgica GUH 2. It holds 3 reactions and 2 genes.
The model file names no subsystems; reactions are grouped by the subsystem or pathway that their identifiers have in BiGG, VMH, KEGG or MetaCyc, so a group may be only a fragment of its pathway.

1. FMN reductase  NADPH dependent
   FMN + H+ + Nicotinamide adenine dinucleotide phosphate - reduced → Nicotinamide adenine dinucleotide phosphate + Flavin mononucleotide reduced  (cytosol)

2. Menauinol oxidase  72 protons
   4 H+ [cytosol] + 0.5 O2 [cytosol] + Menaquinol 7 [cytosol] → H2O [cytosol] + 4 H+ [extracellular space] + Menaquinone 7 [cytosol]

3. NADH dehydrogenase  Menaquinone 7  no proton
   H+ + Nicotinamide adenine dinucleotide - reduced + Menaquinone 7 → Nicotinamide adenine dinucleotide + Menaquinol 7  (cytosol)
   Genes: WP_014352250.1 or WP_048834153.1

Genes: WP_014352250.1, WP_048834153.1